Pathway: Bacterial chemotaxis - Corallococcus macrosporus HW-1
KEGG pathway mfu02030
Organism: Corallococcus macrosporus HW-1 (Prokaryotes > Bacteria > Myxococcota > Corallococcus)
Genes are placed on KEGG's reference pathway by orthology. The organism may not use every step.
Class: Cellular Processes > Cell motility

Interactions and regulation (reference wiring, genes placed by orthology)
* Key: -> activation, -| inhibition, => induced expression, =| repressed expression, --- binding, -+- dissociation, ..> indirect effect, -/- lost interaction, ... state change.
* LILAB_13000 [cheA] group (LILAB_13000 [cheA], LILAB_11585 [cheA], LILAB_31740 [cheA], LILAB_28370 [cheA], LILAB_21125 [cheA], LILAB_16155 [cheA], LILAB_11650 [cheA], LILAB_28855 [cheA], LILAB_33705 [cheA]) -> LILAB_12995 [cheY] group (LILAB_12995 [cheY], LILAB_11580 [cheY], LILAB_16240 [cheY], LILAB_16135 [cheY], LILAB_31705 [cheY], LILAB_31745 [cheY], LILAB_11565 [cheY], LILAB_07355 [cheY], LILAB_16060 [cheY], LILAB_30475 [cheY]); LILAB_05210 [cheB] group (LILAB_05210 [cheB], LILAB_11610 [cheB], LILAB_16160 [cheB], LILAB_28850 [cheB], LILAB_31710 [cheB], LILAB_33685 [cheB]) (phosphorylation)
* LILAB_05210 [cheB] group -> LILAB_12980 [mcp] group (LILAB_12980 [mcp], LILAB_11595 [mcp], LILAB_11655 [mcp], LILAB_04325 [mcp], LILAB_07565 [mcp], LILAB_21375 [mcp], LILAB_28375 [mcp]) (demethylation, inhibition)
* LILAB_12980 [mcp] group -> the complex of LILAB_11670 [cheW] group (LILAB_11670 [cheW], LILAB_12990 [cheW], LILAB_11590 [cheW], LILAB_11660 [cheW], LILAB_28870 [cheW], LILAB_31730 [cheW], LILAB_31735 [cheW], LILAB_33725 [cheW], LILAB_28380 [cheW], LILAB_21120 [cheW], LILAB_21100 [cheW]) + LILAB_13000 [cheA] group
* LILAB_12995 [cheY] group -+- LILAB_13005 [cheC]
* LILAB_05215 [cheR] group (LILAB_05215 [cheR], LILAB_10885 [cheR], LILAB_11665 [cheR], LILAB_11605 [cheR], LILAB_28845 [cheR], LILAB_31715 [cheR], LILAB_33680 [cheR], LILAB_28385 [cheR], LILAB_16145 [cheR], LILAB_21105 [cheR]) -> LILAB_12980 [mcp] group (methylation, inhibition)

Genes
* LILAB_12980: methyl-accepting chemotaxis protein DifA [K03406]
* LILAB_11595: methyl-accepting chemotaxis protein [K03406]
* LILAB_11655: methyl-accepting chemotaxis protein [K03406]
* LILAB_04325: methyl-accepting chemotaxis protein [K03406]
* LILAB_07565: methyl-accepting chemotaxis protein [K03406]
* LILAB_21375: methyl-accepting chemotaxis protein [K03406]
* LILAB_28375: methyl-accepting chemotaxis sensory transducer [K03406]
* LILAB_13000: histidine kinase DifE [K03407; EC 2.7.13.3]
* LILAB_11585: putative chemotaxis protein CheA [K03407; EC 2.7.13.3]
* LILAB_31740: CheW-like protein [K03407; EC 2.7.13.3]
* LILAB_28370: CheA signal transduction histidine kinase [K03407; EC 2.7.13.3]
* LILAB_21125: sensor histidine kinase/response regulator CheA4 [K03407; EC 2.7.13.3]
* LILAB_16155: chemotaxis sensor histidine kinase/response regulator [K03407; EC 2.7.13.3]
* LILAB_11650: sensor histidine kinase/response regulator [K03407; EC 2.7.13.3]
* LILAB_28855: gliding motility regulatory protein [K03407; EC 2.7.13.3]
* LILAB_33705: sensor histidine kinase/response regulator CheA3 [K03407; EC 2.7.13.3]
* LILAB_11670: putative chemotaxis protein, CheW [K03408]
* LILAB_12990: fibril biogenesis regulator DifC [K03408]
* LILAB_11590: putative chemotaxis protein CheW [K03408]
* LILAB_11660: putative chemotaxis protein CheW [K03408]
* LILAB_28870: frizzy aggregation protein A [K03408]
* LILAB_31730: chemotaxis protein CheW [K03408]
* LILAB_31735: putative chemotaxis protein CheW [K03408]
* LILAB_33725: chemotaxis coupling protein CheW [K03408]
* LILAB_28380: CheW protein [K03408]
* LILAB_21120: chemotaxis protein CheW [K03408]
* LILAB_21100: chemotaxis coupling protein CheW [K03408]
* LILAB_12995: fibril biogenesis regulator DifD [K03413]
* LILAB_11580: putative chemotaxis protein CheY [K03413]
* LILAB_16240: response regulator [K03413]
* LILAB_16135: putative chemotaxis protein CheY [K03413]
* LILAB_31705: chemotaxis protein CheY [K03413]
* LILAB_31745: chemotaxis protein CheY [K03413]
* LILAB_11565: response regulator [K03413]
* LILAB_07355: response regulator [K03413]
* LILAB_16060: response regulator [K03413]
* LILAB_30475: response regulator [K03413]
* LILAB_13005: fibril biogenesis regulator DifG [K03410]
* LILAB_05210: protein-glutamate methylesterase domain-containing protein [K03412; EC 3.1.1.61, 3.5.1.44]
* LILAB_11610: protein-glutamate methylesterase [K03412; EC 3.1.1.61, 3.5.1.44]
* LILAB_16160: putative protein-glutamate methylesterase CheB [K03412; EC 3.1.1.61, 3.5.1.44]
* LILAB_28850: protein-glutatmate methylesterase FrzG [K03412; EC 3.1.1.61, 3.5.1.44]
* LILAB_31710: protein-glutamate methylesterase [K03412; EC 3.1.1.61, 3.5.1.44]
* LILAB_33685: protein-glutamate methylesterase CheB3 [K03412; EC 3.1.1.61, 3.5.1.44]
* LILAB_05215: CheR family methyltransferase [K00575; EC 2.1.1.80]
* LILAB_10885: CheR methyltransferase SAM-binding domain-containing protein [K00575; EC 2.1.1.80]
* LILAB_11665: putative chemotaxis protein methyltransferase CheR [K00575; EC 2.1.1.80]
* LILAB_11605: chemotaxis protein methyltransferase CheR [K00575; EC 2.1.1.80]
* LILAB_28845: protein methyltransferase FrzF [K00575; EC 2.1.1.80]
* LILAB_31715: chemotaxis protein methyltransferase CheR [K00575; EC 2.1.1.80]
* LILAB_33680: chemotaxis protein methyltransferase CheR [K00575; EC 2.1.1.80]
* LILAB_28385: protein-glutamate O-methyltransferase [K00575; EC 2.1.1.80]
* LILAB_16145: putative chemotaxis protein methyltransferase CheR [K00575; EC 2.1.1.80]
* LILAB_21105: chemotaxis protein methyltransferase CheR [K00575; EC 2.1.1.80]
* LILAB_11200: putative chemotaxis MotB protein [K02557]
* LILAB_04490: putative chemotaxis protein MotB [K02557]
